Organism: Syntrophobacter fumaroxidans MPOB. Proteins placed by automatic annotation (unreviewed entries).

Sub-pathway: D-glyceraldehyde 3-phosphate and glycerone phosphate from D-glucose
Step 2 of 4: glucose-6-phosphate isomerase (EC 5.3.1.9). Genes: pgi (Sfum_1952, A0LJN5)
  alpha-D-glucose 6-phosphate = beta-D-fructose 6-phosphate [RHEA:11816]
Step 3 of 4: diphosphate--fructose-6-phosphate 1-phosphotransferase (EC 2.7.1.90). Genes: Sfum_3375 (A0LNP6)
  beta-D-fructose 6-phosphate + diphosphate = beta-D-fructose 1,6-bisphosphate + phosphate + H(+) [RHEA:13613]
Step 3 of 4: 6-phosphofructokinase (EC 2.7.1.11). Genes: pfkA (Sfum_3671, A0LPI9)
  beta-D-fructose 6-phosphate + ATP = beta-D-fructose 1,6-bisphosphate + ADP + H(+) [RHEA:16109]
Step 3 of 4: 6-phosphofructokinase (EC 2.7.1.11); diphosphate--fructose-6-phosphate 1-phosphotransferase (EC 2.7.1.90). Genes: pfkA (Sfum_2958, A0LMI0)
  beta-D-fructose 6-phosphate + ATP = beta-D-fructose 1,6-bisphosphate + ADP + H(+) [RHEA:16109]
  beta-D-fructose 6-phosphate + diphosphate = beta-D-fructose 1,6-bisphosphate + phosphate + H(+) [RHEA:13613]
Step 4 of 4: fructose-bisphosphate aldolase (EC 4.1.2.13). Genes: Sfum_1469 (A0LIA6)
  beta-D-fructose 1,6-bisphosphate = D-glyceraldehyde 3-phosphate + dihydroxyacetone phosphate [RHEA:14729]

Sub-pathway: D-glyceraldehyde 3-phosphate from glycerone phosphate
Step 1 of 1: triose-phosphate isomerase (EC 5.3.1.1). Genes: tpiA (Sfum_2059, A0LJZ0)
  D-glyceraldehyde 3-phosphate = dihydroxyacetone phosphate [RHEA:18585]

Sub-pathway: pyruvate from D-glyceraldehyde 3-phosphate
Step 3 of 5: phosphoglycerate mutase (2,3-diphosphoglycerate-dependent) (EC 5.4.2.11); phosphoglycerate mutase (2,3-diphosphoglycerate-independent) (EC 5.4.2.12). Genes: Sfum_2410 (A0LKY9)
  (2R)-2-phosphoglycerate = (2R)-3-phosphoglycerate [RHEA:15901]
Step 5 of 5: pyruvate kinase (EC 2.7.1.40). Genes: Sfum_1475 (A0LIB2), Sfum_2959 (A0LMI1)
  pyruvate + ATP = phosphoenolpyruvate + ADP + H(+) [RHEA:18157]

Pathway: glycolysis (carbohydrate degradation) in Syntrophobacter fumaroxidans MPOB.
